Myo-inositol degradation into acetyl-CoA in Brochothrix thermosphacta

Class: Polyol metabolism. Proteins placed by automatic annotation (unreviewed entries).

Sub-pathway: acetyl-CoA from myo-inositol
Step 1 of 7: inositol 2-dehydrogenase (EC 1.1.1.18); D-chiro-inositol 1-dehydrogenase (EC 1.1.1.369). Genes: iolG (CNY62_11315, A0A1D2LCQ0)
  myo-inositol + NAD(+) = scyllo-inosose + NADH + H(+) [RHEA:16949]
  1D-chiro-inositol + NAD(+) = scyllo-inosine + NADH + H(+) [RHEA:25832]
Step 2 of 7: myo-inosose-2 dehydratase (EC 4.2.1.44). Genes: iolE (CNY62_11305, A0A1D2KW87)
  scyllo-inosose = 3D-3,5/4-trihydroxycyclohexane-1,2-dione + H2O [RHEA:14065]
Step 4 of 7: 5-deoxy-glucuronate isomerase (EC 5.3.1.30). Genes: iolB (CNY62_11290, A0A1D2LCL4)
  5-deoxy-D-glucuronate = 5-dehydro-2-deoxy-D-gluconate [RHEA:25840]
Step 5 of 7: 5-dehydro-2-deoxygluconokinase (EC 2.7.1.92). Genes: iolC (CNY62_11295, A0A1D2KH85)
  5-dehydro-2-deoxy-D-gluconate + ATP = 6-phospho-5-dehydro-2-deoxy-D-gluconate + ADP + H(+) [RHEA:13497]
Step 7 of 7: methylmalonate-semialdehyde dehydrogenase (CoA acylating) (EC 1.2.1.27). Genes: mmsA (CNY62_11285, A0A1D2LHN9)
  2-methyl-3-oxopropanoate + NAD(+) + CoA + H2O = propanoyl-CoA + hydrogencarbonate + NADH + H(+) [RHEA:20804]
  3-oxopropanoate + NAD(+) + CoA + H2O = hydrogencarbonate + acetyl-CoA + NADH + H(+) [RHEA:76615]
